Organism: Mus musculus (translated from human by orthology)
Evidence: text mining, prediction, high-throughput screens or automatic expansion of pathway diagrams; not curated as such by hand

Text-mined or predicted regulation:
1. Transcription factors without a cited paper, each regulates transcription of [this gene product]: Cebpa, Ctcf, Egr1, Runx1, Sox2, Stat1, Tfap2c [PAZAR, DoRothEA confidence D]; E2f6, Esr2, Hmgn3, Irf2, Meis2, Mycn, Nfe2l1, Thap1, Zbtb7a [ReMap, DoRothEA confidence D]; Znf263 [PAZAR, ReMap, DoRothEA confidence B]

Target: Smarcd3
Identifier: Q6P9Z1
Protein name: SWI/SNF-related matrix-associated actin-dependent regulator of chromatin subfamily D member 3